A KEGG organism pathway
Organism: Streptomyces cyanogenus (Prokaryotes > Bacteria > Actinomycetota > Streptomyces)
The steps and any description are KEGG's general ones. This genome's genes are matched to them by orthology.

Reactions:
* Trinitrotoluene => 4-Hydroxylamino-2,6-dinitrotoluene. Trinitrotoluene + 2 NADPH + 2 H+ <=> 4-Hydroxylamino-2,6-dinitrotoluene + 2 NADP+ + H2O (R08014, EC 1.-.-.-). Catalysed by N-ethylmaleimide reductase: nemA (S1361_01645).
* 2,4-Diamino-6-nitrotoluene <=> 2,4-Diamino-6-hydroxylaminotoluene (R08034, EC 1.12.99.6). Catalysed by hydrogenase large subunit: S1361_02305; hydrogenase small subunit: S1361_02300.
* Trinitrotoluene => 4-Hydroxylamino-2,6-dinitrotoluene. Trinitrotoluene + 2 NADH + 2 H+ <=> 4-Hydroxylamino-2,6-dinitrotoluene + 2 NAD+ + H2O (R08017, EC 1.-.-.-). Catalysed by N-ethylmaleimide reductase: nemA.
* Trinitrotoluene => 2-Hydroxylamino-4,6-dinitrotoluene. Trinitrotoluene + 2 NADH + 2 H+ <=> 2-Hydroxylamino-4,6-dinitrotoluene + 2 NAD+ + H2O (R08042, EC 1.-.-.-). Catalysed by N-ethylmaleimide reductase: nemA.

Name of this pathway: Nitrotoluene degradation - Streptomyces cyanogenus
KEGG pathway scyg00633
Class: Metabolism > Xenobiotics biodegradation and metabolism
